One subsystem of Gut microbiome atlas model msp_0525, a genome-scale metabolic model of unclassified Muribaculaceae (metagenomic species pangenome msp_0525): 46 reactions.
The model file names no subsystems; reactions are grouped by the subsystem or pathway that their identifiers have in BiGG, VMH, KEGG or MetaCyc, so a group may be only a fragment of its pathway.

- ATP + Acetyl-CoA + H2CO3 ⇌ ADP + Phosphate + H+ + Malonyl-CoA in the cytosol. Acetyl-CoA:carbon-dioxide ligase (ADP-forming) (EC 6.4.1.2), no gene assigned.
- Malonyl-CoA + ACP ⇌ CoA + Malonyl-acyl-carrierprotein- in the cytosol. malonyl-ACP:[acyl-carrier-protein] transferase (EC 2.3.1.0, 2.3.1.39, 2.3.1.85, 2.3.1.86), no gene assigned.
- H+ + Octanoyl-ACP + Malonyl-acyl-carrierprotein- → CO2 + 3-oxodecanoyl-acp + ACP in the cytosol. Octanoyl-[acyl-carrier protein]:malonyl-[acyl-carrier-protein] (EC 2.3.1.41, 2.3.1.85, 2.3.1.86, 2.3.1.179, 2.3.1.180), no gene assigned.
- NADPH + H+ + 3-oxodecanoyl-acp → NADP + (R)-3-Hydroxydecanoyl-[acyl-carrier protein] in the cytosol. (3R)-3-Hydroxydecanoyl-[acyl-carrier-protein]:NADP+ oxidoreductase (EC 1.1.1.100, 2.3.1.85, 2.3.1.86), no gene assigned.
- (R)-3-Hydroxydecanoyl-[acyl-carrier protein] ⇌ H2O + (2E)-Decenoyl-[acp] in the cytosol. (3R)-3-Hydroxybutanoyl-[acyl-carrier-protein] hydro-lyase (EC 2.3.1.85, 2.3.1.86, 4.2.1.58, 4.2.1.60, 4.2.1.61), no gene assigned.
- NADH + H+ + (2E)-Decenoyl-[acp] → NAD + Decanoyl-ACP in the cytosol. Decanoyl-[acyl-carrier protein]:malonyl-CoA (EC 1.3.1.9, 2.3.1.86), no gene assigned.
- H+ + Decanoyl-ACP + Malonyl-acyl-carrierprotein- → CO2 + 3-oxododecanoyl-acp + ACP in the cytosol. Decanoyl-[acyl-carrier protein]:malonyl-[acyl-carrier-protein] (EC 2.3.1.41, 2.3.1.85, 2.3.1.86, 2.3.1.179, 2.3.1.180), no gene assigned.
- NADPH + H+ + 3-oxododecanoyl-acp → NADP + D-3-Hydroxydodecanoyl-[acp] in the cytosol. (3R)-3-Hydroxydodecanoyl-[acyl-carrier-protein]:NADP+ oxidoreductase (EC 1.1.1.100, 2.3.1.85, 2.3.1.86), no gene assigned.
- D-3-Hydroxydodecanoyl-[acp] ⇌ H2O + (2E)-Dodecenoyl-[acp] in the cytosol. (3R)-3-Hydroxybutanoyl-[acyl-carrier-protein] hydro-lyase (EC 2.3.1.85, 2.3.1.86, 4.2.1.58, 4.2.1.60, 4.2.1.61), no gene assigned.
- NADH + H+ + (2E)-Dodecenoyl-[acp] → NAD + Dodecanoyl-ACP in the cytosol. Dodecanoyl-[acyl-carrier protein]:malonyl-CoA (EC 1.3.1.9, 2.3.1.86), no gene assigned.
- H+ + Dodecanoyl-ACP + Malonyl-acyl-carrierprotein- → CO2 + 3-oxotetradecanoyl-acp + ACP in the cytosol. dodecanoyl-[acyl-carrier-protein]:malonyl-[acyl-carrier-protein] (EC 2.3.1.41, 2.3.1.85, 2.3.1.86, 2.3.1.179, 2.3.1.180), no gene assigned.
- NADPH + H+ + 3-oxotetradecanoyl-acp → NADP + HMA in the cytosol. (3R)-3-Hydroxytetradecanoyl-[acyl-carrier-protein]:NADP+ (EC 1.1.1.100, 2.3.1.85, 2.3.1.86), no gene assigned.
- HMA ⇌ H2O + (2E)-Tetradecenoyl-[acp] in the cytosol. (3R)-3-Hydroxypalmitoyl-[acyl-carrier-protein] hydro-lyase (EC 2.3.1.85, 2.3.1.86, 4.2.1.61), no gene assigned.
- NADH + H+ + (2E)-Tetradecenoyl-[acp] → NAD + Myristoyl-ACP in the cytosol. Tetradecanoyl-[acyl-carrier protein]:malonyl-CoA (EC 1.3.1.9, 2.3.1.86), no gene assigned.
- H+ + Myristoyl-ACP + Malonyl-acyl-carrierprotein- → CO2 + 3-oxohexadecanoyl-acp + ACP in the cytosol. Tetradecanoyl-[acyl-carrier protein]:malonyl-[acyl-carrier-protein] (EC 2.3.1.41, 2.3.1.85, 2.3.1.86, 2.3.1.179, 2.3.1.180), no gene assigned.
- NADPH + H+ + 3-oxohexadecanoyl-acp → NADP + R-3-hydroxypalmitoyl-acyl-carrierprotein- in the cytosol. (3R)-3-Hydroxypalmitoyl-[acyl-carrier-protein]:NADP+ oxidoreductase (EC 1.1.1.100, 2.3.1.85, 2.3.1.86), no gene assigned.
- R-3-hydroxypalmitoyl-acyl-carrierprotein- ⇌ H2O + (2E)-Hexadecenoyl-[acp] in the cytosol. (3R)-3-Hydroxypalmitoyl-[acyl-carrier-protein] hydro-lyase (EC 2.3.1.85, 2.3.1.86, 4.2.1.61), no gene assigned.
- NADH + H+ + (2E)-Hexadecenoyl-[acp] → NAD + hexadecanoyl-acp in the cytosol. Hexadecanoyl-[acyl-carrier protein]:malonyl-CoA (EC 1.3.1.9, 2.3.1.86), no gene assigned.
- H2O + hexadecanoyl-acp → H+ + Palmitate + ACP in the cytosol. Oleoyl-[acyl-carrier-protein] hydrolase (EC 2.3.1.85, 3.1.2.14), no gene assigned.
- ATP + CoA + H+ + Palmitate → PPi + AMP + Palmitoyl-CoA in the cytosol. Palmitate:CoA ligase (AMP-forming) (EC 6.2.1.3), no gene assigned.
- NADPH + H+ + (2E)-Hexadecenoyl-[acp] → NADP + hexadecanoyl-acp in the cytosol. Hexadecanoyl-[acyl-carrier protein:malonyl-CoA (EC 1.3.1.10, 2.3.1.85), no gene assigned.
- H2O + Myristoyl-ACP → H+ + Myristic acid + ACP in the cytosol. fatty-acyl-ACP hydrolase (EC 3.1.2.14), no gene assigned.
- NADPH + H+ + (2E)-Tetradecenoyl-[acp] → NADP + Myristoyl-ACP in the cytosol. Tetradecanoyl-[acyl-carrier protein]:malonyl-CoA (EC 1.3.1.10, 2.3.1.85), no gene assigned.
- H2O + Dodecanoyl-ACP → H+ + ddca + ACP in the cytosol. Dodecanoyl-[acyl-carrier-protein] hydrolase (EC 3.1.2.21, 3.1.2.14), no gene assigned.
- NADPH + H+ + (2E)-Dodecenoyl-[acp] → NADP + Dodecanoyl-ACP in the cytosol. Dodecanoyl-[acyl-carrier protein]: malonyl-CoA (EC 1.3.1.10, 2.3.1.85), no gene assigned.
- H2O + Decanoyl-ACP → H+ + Decanoate + ACP in the cytosol. fatty-acyl-ACP hydrolase (EC 3.1.2.14, 3.1.2.-), no gene assigned.
- NADPH + H+ + (2E)-Decenoyl-[acp] → NADP + Decanoyl-ACP in the cytosol. Decanoyl-[acyl-carrier protein]:malonyl-CoA (EC 1.3.1.10, 2.3.1.85), no gene assigned.
- H+ + Butyryl-ACP + Malonyl-acyl-carrierprotein- → CO2 + 3-Oxohexanoyl-[acp] + ACP in the cytosol. butyryl-[acyl-carrier protein]:malonyl-[acyl-carrier-protein] (EC 2.3.1.41, 2.3.1.85, 2.3.1.86, 2.3.1.179, 2.3.1.180), no gene assigned.
- NADPH + H+ + 3-Oxohexanoyl-[acp] → NADP + D-3-Hydroxyhexanoyl-[acp] in the cytosol. (3R)-3-Hydroxyhexanoyl-[acyl-carrier-protein]:NADP+ oxidoreductase (EC 1.1.1.100, 2.3.1.85, 2.3.1.86), no gene assigned.
- D-3-Hydroxyhexanoyl-[acp] ⇌ H2O + (2E)-Hexenoyl-[acp] in the cytosol. (3R)-3-Hydroxybutanoyl-[acyl-carrier-protein] hydro-lyase (EC 2.3.1.85, 2.3.1.86, 4.2.1.58), no gene assigned.
- NADH + H+ + (2E)-Hexenoyl-[acp] → NAD + Hexanoyl-ACP in the cytosol. Hexanoyl-[acyl-carrier protein]:malonyl-CoA (EC 1.3.1.9, 2.3.1.86), no gene assigned.
- H+ + Hexanoyl-ACP + Malonyl-acyl-carrierprotein- → CO2 + 3-oxooctanoyl-acp + ACP in the cytosol. hexanoyl-[acyl-carrier protein]:malonyl-[acyl-carrier-protein] (EC 2.3.1.41, 2.3.1.85, 2.3.1.86, 2.3.1.179, 2.3.1.180), no gene assigned.
- NADPH + H+ + 3-oxooctanoyl-acp → NADP + (R)-3-Hydroxyoctanoyl-[acyl-carrier protein] in the cytosol. (3R)-3-Hydroxyoctanoyl-[acyl-carrier-protein]:NADP+ oxidoreductase (EC 1.1.1.100, 2.3.1.85, 2.3.1.86), no gene assigned.
- (R)-3-Hydroxyoctanoyl-[acyl-carrier protein] ⇌ H2O + (2E)-Octenoyl-[acp] in the cytosol. (3R)-3-Hydroxybutanoyl-[acyl-carrier-protein] hydro-lyase (EC 2.3.1.85, 2.3.1.86, 4.2.1.58, 4.2.1.59, 4.2.1.61), no gene assigned.
- NADH + H+ + (2E)-Octenoyl-[acp] → NAD + Octanoyl-ACP in the cytosol. Octanoyl-[acyl-carrier protein]:malonyl-CoA (EC 1.3.1.9, 2.3.1.86), no gene assigned.
- H2O + Octanoyl-ACP → H+ + octanoate + ACP in the cytosol. fatty-acyl-ACP hydrolase (EC 3.1.2.14, 3.1.2.-), no gene assigned.
- NADPH + H+ + (2E)-Octenoyl-[acp] → NADP + Octanoyl-ACP in the cytosol. Octanoyl-[acyl-carrier protein]:malonyl-CoA (EC 1.3.1.10, 2.3.1.85), no gene assigned.
- NADPH + H+ + (2E)-Hexenoyl-[acp] → NADP + Hexanoyl-ACP in the cytosol. Hexanoyl-[acyl-carrier protein]:oxoacyl- and enoyl-reducing and (EC 1.3.1.10, 2.3.1.85), no gene assigned.
- H+ + Malonyl-acyl-carrierprotein- + Acetyl-ACP → CO2 + Acetoacetyl-ACP + ACP in the cytosol. Acyl-[acyl-carrier-protein]:malonyl-[acyl-carrier-protein] (EC 2.3.1.41, 2.3.1.85, 2.3.1.86, 2.3.1.179, 2.3.1.180), no gene assigned.
- NADP + (R)-3-Hydroxybutanoyl-[acyl-carrier protein] ⇌ NADPH + H+ + Acetoacetyl-ACP in the cytosol. (3R)-3-Hydroxybutanoyl-[acyl-carrier protein]:NADP+ oxidoreductase (EC 1.1.1.100, 2.3.1.85, 2.3.1.86), no gene assigned.
- (R)-3-Hydroxybutanoyl-[acyl-carrier protein] ⇌ H2O + But-2-enoyl-[acyl-carrier protein] in the cytosol. (3R)-3-Hydroxybutanoyl-[acyl-carrier-protein] hydro-lyase (EC 4.2.1.58), no gene assigned.
- NADH + H+ + But-2-enoyl-[acyl-carrier protein] → NAD + Butyryl-ACP in the cytosol. Butyryl-[acyl-carrier protein]:malonyl-CoA (EC 1.3.1.9, 2.3.1.86), no gene assigned.
- NADPH + H+ + But-2-enoyl-[acyl-carrier protein] → NADP + Butyryl-ACP in the cytosol. Butyryl-[acyl-carrier protein]:malonyl-CoA (EC 1.3.1.10), no gene assigned.
- NADPH + H+ + 3-Oxostearoyl-[acp] → NADP + 3-Hydroxystearoyl-[acp] in the cytosol. 3oxoacyl-acp reductase (c18:0) (EC 1.1.1.100), no gene assigned.
- NADH + H+ + (2E)-Octadecenoyl-[acp] → NAD + Stearoyl-[acyl-carrier protein] in the cytosol. rxn07579 (EC 1.3.1.-), no gene assigned.
- H2O + Octadecanoyl-ACP → H+ + ocdca + ACP in the cytosol. fatty-acyl-ACP hydrolase (EC 3.1.2.14), no gene assigned.

Subsystem: Fatty acid biosynthesis